MapMan bin: RNA biosynthesis > transcriptional regulation > MYB  transcription factor superfamily > transcription factor (REVEILLE)
Species: Spirodela polyrhiza
Database: MapMan bin assignment (MapMan store resource 545)
Identifier: 15.5.2.4
Parent bin: RNA biosynthesis > transcriptional regulation > MYB  transcription factor superfamily

Genes assigned to this bin (5):
- spipo17g0023300
- spipo1g0078300
- spipo6g0067500
- spipo11g0048000
- spipo5g0048300
